Organism: Marilutibacter aestuarii. Proteins placed by automatic annotation (unreviewed entries).

Sub-pathway: L-histidine from 5-phospho-alpha-D-ribose 1-diphosphate
Step 1 of 9: ATP phosphoribosyltransferase (EC 2.4.2.17). Genes: hisG (FKV25_10875, A0A508A615)
  1-(5-phospho-beta-D-ribosyl)-ATP + diphosphate = 5-phospho-alpha-D-ribose 1-diphosphate + ATP [RHEA:18473]
Step 3 of 9: phosphoribosyl-AMP cyclohydrolase (EC 3.5.4.19); phosphoribosyl-ATP diphosphatase (EC 3.6.1.31). Genes: hisI (FKV25_10840, A0A508ABV4)
  1-(5-phospho-beta-D-ribosyl)-5'-AMP + H2O = 1-(5-phospho-beta-D-ribosyl)-5-[(5-phospho-beta-D-ribosylamino)methylideneamino]imidazole-4-carboxamide [RHEA:20049]
  1-(5-phospho-beta-D-ribosyl)-ATP + H2O = 1-(5-phospho-beta-D-ribosyl)-5'-AMP + diphosphate + H(+) [RHEA:22828]
Step 4 of 9: 1-(5-phosphoribosyl)-5-[(5-phosphoribosylamino)methylideneamino]imidazole-4-carboxamide isomerase (EC 5.3.1.16). Genes: hisA (FKV25_10850, A0A508A4D5)
  1-(5-phospho-beta-D-ribosyl)-5-[(5-phospho-beta-D-ribosylamino)methylideneamino]imidazole-4-carboxamide = 5-[(5-phospho-1-deoxy-D-ribulos-1-ylimino)methylamino]-1-(5-phospho-beta-D-ribosyl)imidazole-4-carboxamide [RHEA:15469]
Step 5 of 9: imidazole glycerol-phosphate synthase (EC 4.3.2.10). Genes: hisF (FKV25_10845, A0A508A3F3)
  5-[(5-phospho-1-deoxy-D-ribulos-1-ylimino)methylamino]-1-(5-phospho-beta-D-ribosyl)imidazole-4-carboxamide + L-glutamine = D-erythro-1-(imidazol-4-yl)glycerol 3-phosphate + 5-amino-1-(5-phospho-beta-D-ribosyl)imidazole-4-carboxamide + L-glutamate + H(+) [RHEA:24793]
Step 5 of 9: imidazole glycerol-phosphate synthase (EC 4.3.2.10); glutaminase (EC 3.5.1.2). Genes: hisH (FKV25_10855, A0A508A0H4)
  5-[(5-phospho-1-deoxy-D-ribulos-1-ylimino)methylamino]-1-(5-phospho-beta-D-ribosyl)imidazole-4-carboxamide + L-glutamine = D-erythro-1-(imidazol-4-yl)glycerol 3-phosphate + 5-amino-1-(5-phospho-beta-D-ribosyl)imidazole-4-carboxamide + L-glutamate + H(+) [RHEA:24793]
  L-glutamine + H2O = L-glutamate + NH4(+) [RHEA:15889]
Step 6 of 9: imidazoleglycerol-phosphate dehydratase (EC 4.2.1.19); histidinol-phosphatase (EC 3.1.3.15). Genes: hisB (FKV25_10860, A0A508A8F6)
  D-erythro-1-(imidazol-4-yl)glycerol 3-phosphate = 3-(imidazol-4-yl)-2-oxopropyl phosphate + H2O [RHEA:11040]
  L-histidinol phosphate + H2O = L-histidinol + phosphate [RHEA:14465]
Step 7 of 9: histidinol-phosphate transaminase (EC 2.6.1.9). Genes: hisC (FKV25_10865, A0A507ZZW6), hisC (FKV25_03820, A0A508AMQ7)
  L-histidinol phosphate + 2-oxoglutarate = 3-(imidazol-4-yl)-2-oxopropyl phosphate + L-glutamate [RHEA:23744]
Step 9 of 9: histidinol dehydrogenase (EC 1.1.1.23). Genes: hisD (FKV25_10870, A0A508A1X8)
  L-histidinol + 2 NAD(+) + H2O = L-histidine + 2 NADH + 3 H(+) [RHEA:20641]

Pathway: L-histidine biosynthesis (amino-acid biosynthesis) in Marilutibacter aestuarii.
